A KEGG organism pathway
Organism: Peptacetobacter hiranonis (Prokaryotes > Bacteria > Clostridia > Peptacetobacter)
Projected from a reference pathway through KEGG orthologs, so not all of it need apply to this organism.

## Genes
  mfd (KGNDJEFE_02309): Transcription-repair-coupling factor [K03723; EC 5.6.2.4]
  uvrA (KGNDJEFE_00443): UvrABC system protein A [K03701]
  uvrB (KGNDJEFE_00442): UvrABC system protein B [K03702]
  uvrC (KGNDJEFE_00449): UvrABC system protein C [K03703]
  yjcD_1 (KGNDJEFE_01983): Putative ATP-dependent DNA helicase YjcD [K03657; EC 5.6.2.4]
  yjcD_2 (KGNDJEFE_02065): Putative ATP-dependent DNA helicase YjcD [K03657; EC 5.6.2.4]
  pcrA (KGNDJEFE_02208): ATP-dependent DNA helicase PcrA [K03657; EC 5.6.2.4]
  polA (KGNDJEFE_01955): DNA polymerase I [K02335; EC 2.7.7.7]
  ligA (KGNDJEFE_00531): DNA ligase [K01972; EC 6.5.1.2]

This pathway is Nucleotide excision repair - Peptacetobacter hiranonis.
KEGG pathway phx03420
Class: Genetic Information Processing > Replication and repair

Nucleotide excision repair (NER) is a mechanism to recognize and repair bulky DNA damage caused by compounds, environmental carcinogens, and exposure to UV-light. In humans hereditary defects in the NER pathway are linked to at least three diseases: xeroderma pigmentosum (XP), Cockayne syndrome (CS), and trichothiodystrophy (TTD). The repair of damaged DNA involves at least 30 polypeptides within two different sub-pathways of NER known as transcription-coupled repair (TCR-NER) and global genome repair (GGR-NER). TCR refers to the expedited repair of lesions located in the actively transcribed strand of genes by RNA polymerase II (RNAP II). In GGR-NER the first step of damage recognition involves XPC-hHR23B complex together with XPE complex (in prokaryotes, uvrAB complex). The following steps of GGR-NER and TCR-NER are similar.
